# Enzyme classification > EC_1 oxidoreductases > EC_1.17 oxidoreductase acting on CH or CH2 group

Organism: Arabidopsis thaliana
Source: MapMan bin assignment (MapMan store resource 532)

Genes assigned to this bin (1):
- FDH (formate dehydrogenase)

Identifier: 50.1.16
Parent bin: Enzyme classification > EC_1 oxidoreductases
